Pathway: Propanoate metabolism - Methylotenera mobilis
KEGG pathway mmb00640
Organism: Methylotenera mobilis (Prokaryotes > Bacteria > Betaproteobacteria > Methylotenera)
Derived from the reference map by orthology, which does not show that the pathway is active here.
Class: Metabolism > Carbohydrate metabolism

## Reactions
Oxaloacetate + Propanoyl-CoA <=> 2-Methylcitrate. 2-Methylcitrate + CoA <=> Propanoyl-CoA + Oxaloacetate + H2O (R00931, EC 2.3.3.5). Catalysed by 2-methylcitrate synthase: Mmol_0749.
2-Methylcitrate => (Z)-But-2-ene-1,2,3-tricarboxylate. 2-Methylcitrate <=> (Z)-But-2-ene-1,2,3-tricarboxylate + H2O (R04424, EC 4.2.1.79). Catalysed by 2-methylcitrate dehydratase: Mmol_0748.
(Z)-But-2-ene-1,2,3-tricarboxylate <=> (2S,3R)-3-Hydroxybutane-1,2,3-tricarboxylate. (2S,3R)-3-Hydroxybutane-1,2,3-tricarboxylate <=> (Z)-But-2-ene-1,2,3-tricarboxylate + H2O (R04425, EC 4.2.1.99). Catalysed by aconitate hydratase 2 / 2-methylisocitrate dehydratase: Mmol_0766.
(2S,3R)-3-Hydroxybutane-1,2,3-tricarboxylate <=> Succinate. (2S,3R)-3-Hydroxybutane-1,2,3-tricarboxylate <=> Pyruvate + Succinate (R00409, EC 4.1.3.30). Catalysed by methylisocitrate lyase: Mmol_0750.
Propanoyl-CoA <=> Propionyladenylate. Propionyladenylate + CoA <=> AMP + Propanoyl-CoA (R00926, EC 6.2.1.1). Catalysed by acetyl-CoA synthetase: Mmol_0763, Mmol_1379.
Propionyladenylate <=> Propanoate. ATP + Propanoate <=> Diphosphate + Propionyladenylate (R01354, EC 6.2.1.1). Catalysed by acetyl-CoA synthetase: Mmol_0763, Mmol_1379.
Enzyme N6-(dihydrolipoyl)lysine => Enzyme N6-(lipoyl)lysine. Enzyme N6-(dihydrolipoyl)lysine + NAD+ <=> Enzyme N6-(lipoyl)lysine + NADH + H+ (R07618, EC 1.8.1.4). Catalysed by dihydrolipoyl dehydrogenase: Mmol_0656.
Acetyl-CoA => Malonyl-CoA. ATP + Acetyl-CoA + HCO3- <=> ADP + Orthophosphate + Malonyl-CoA (R00742, EC 6.4.1.2). Catalysed by acetyl-CoA carboxylase, biotin carboxylase subunit: Mmol_0155; acetyl-CoA carboxylase carboxyl transferase subunit alpha: Mmol_1288; acetyl-CoA carboxylase carboxyl transferase subunit beta: Mmol_0982; acetyl-CoA carboxylase biotin carboxyl carrier protein: Mmol_0156.
Succinate <=> Succinyl-CoA. ATP + Succinate + CoA <=> ADP + Orthophosphate + Succinyl-CoA (R00405, EC 6.2.1.5). Catalysed by succinyl-CoA synthetase alpha subunit: Mmol_0677; succinyl-CoA synthetase beta subunit: Mmol_0676.

## Modules complete in this genome
Methylcitrate cycle (M00982)
